L-phenylalanine biosynthesis in Anoxybacillus kestanbolensis

Class: Amino-acid biosynthesis. Proteins placed by automatic annotation (unreviewed entries).

Sub-pathway: phenylpyruvate from prephenate
Step 1 of 1: prephenate dehydratase (EC 4.2.1.51). Genes: pheA (BO219_01750, A0A1V3FVU4)
  prephenate + H(+) = 3-phenylpyruvate + CO2 + H2O [RHEA:21648]
